Lactobacillus amylotrophicus DSM 20534 (Tjmoutinho/Lactobacillus): Glycine, serine and threonine metabolism
Organism: Amylolactobacillus amylotrophicus DSM 20534
8 reactions and 5 genes.
The model file names no subsystems; reactions are grouped by the subsystem or pathway that their identifiers have in BiGG, VMH, KEGG or MetaCyc, so a group may be only a fragment of its pathway.

- ATP + L-Aspartate <=> ADP + 4-Phospho-L-aspartate in the cytosol. ATP:L-aspartate 4-phosphotransferase (EC 2.7.2.4), encoded by 1423722_._3_._peg_._1026.
- NADPH + H+ + 4-Phospho-L-aspartate => NADP + Phosphate + L-Aspartate4-semialdehyde in the cytosol. L-Aspartate-4-semialdehyde:NADP+ oxidoreductase (phosphorylating) (EC 1.2.1.11), encoded by 1423722_._3_._peg_._1025 or 1423722_._3_._peg_._1025.
- NADP + Choline <=> NADPH + H+ + Betaine aldehyde in the cytosol. rxn12191 (EC 1.1.1.-, 1.1.1.1), encoded by 1423722_._3_._peg_._136.
- NAD + Choline <=> NADH + H+ + Betaine aldehyde in the cytosol. choline dehydrogenase (EC 1.1.1.1), encoded by 1423722_._3_._peg_._136.
- NAD + 3-Phosphoglycerate <=> NADH + H+ + 3-Phosphonooxypyruvate in the cytosol. 3-Phospho-D-glycerate:NAD+ 2-oxidoreductase (EC 1.1.1.95), encoded by 1423722_._3_._peg_._1519.
- S-Adenosyl-homocysteine + H+ + Sarcosine => S-Adenosyl-L-methionine + Glycine in the cytosol. S-Adenosyl-L-methionine:glycine N-methyltransferase (EC 2.1.1.156, 2.1.1.162, 2.1.1.20), no gene assigned.
- H2O + Glycine + 5-10-Methylenetetrahydrofolate <=> L-Serine + Tetrahydrofolate in the cytosol. 5,10-Methylenetetrahydrofolate:glycine hydroxymethyltransferase (EC 2.1.2.1), encoded by 1423722_._3_._peg_._366.
- Glycine + Acetaldehyde => L-Threonine in the cytosol. L-threonine acetaldehyde-lyase (glycine-forming) (EC 4.1.2.5), no gene assigned.